EMBL GEMs Lysinimicrobium subtropicum NBRC 109396: Starch and sucrose metabolism
Organism: Lysinimicrobium subtropicum NBRC 109396
3 reactions and 5 genes.
The model file names no subsystems; reactions are grouped by the subsystem or pathway that their identifiers have in BiGG, VMH, KEGG or MetaCyc, so a group may be only a fragment of its pathway.

reaction | equation | compartment | EC | gene rule | PMID
BGLA: Beta-glucosidase | H2O + Cellobiose -> 2 D-Glucose | cytosol | 3.2.1.74 | WP_062302991.1 or WP_062304775.1 | -
MALT: Alpha glucosidase | H2O + Maltose -> 2 D-Glucose | cytosol | 3.2.1.20 | WP_062303830.1 or WP_062307735.1 | -
MPL: Maltose phosphorylase | Maltose + Phosphate -> D-Glucose + Beta D Glucose 1 phosphate | cytosol | 2.4.1.8 | WP_062301795.1 | -

Genes: WP_062302991.1, WP_062304775.1, WP_062303830.1, WP_062307735.1, WP_062301795.1